Polypeptide chain elongation in Ketogulonicigenium robustum

Class: Protein biosynthesis. Proteins placed by automatic annotation (unreviewed entries).

Other members. Genes: yeiP (BVG79_01368, A0A1W6NZS6), efp (BVG79_01815, A0A1W6P140)
